One subsystem of EMBL GEMs Zymomonas mobilis subsp mobilis ATCC 10988, a genome-scale metabolic model of Zymomonas mobilis subsp mobilis ATCC 10988: 12 reactions and 9 genes.
The model file names no subsystems; reactions are grouped by the subsystem or pathway that their identifiers have in BiGG, VMH, KEGG or MetaCyc, so a group may be only a fragment of its pathway.

- Sedoheptulose 1,7-bisphosphate ⇌ Dihydroxyacetone phosphate + D-Erythrose 4-phosphate in the cytosol. Sedoheptulose 1,7-bisphosphate D-glyceraldehyde-3-phosphate-lyase (EC 4.1.2.13), no gene assigned.
- D-Erythrose 4-phosphate + D-Xylulose 5-phosphate ⇌ D-Fructose 6-phosphate + Glyceraldehyde 3-phosphate in the cytosol. Transketolase (EC 2.2.1.1), encoded by WP_014500641.1.
- Alpha-D-Ribose 5-phosphate + D-Xylulose 5-phosphate ⇌ Glyceraldehyde 3-phosphate + Sedoheptulose 7-phosphate in the cytosol. Transketolase (EC 2.2.1.1), encoded by WP_014500641.1.
- D-Glucose 6-phosphate + NADP+ ⇌ 6-phospho-D-glucono-1,5-lactone + H+ + NADPH in the cytosol. Glucose 6-phosphate dehydrogenase (EC 1.1.1.49), encoded by WP_011240288.1.
- 6-phospho-D-glucono-1,5-lactone + H2O → 6-Phospho-D-gluconate + H+ in the cytosol. 6-phosphogluconolactonase (EC 3.1.1.31), encoded by WP_014501181.1.
- 6-Phospho-D-gluconate → 2-Dehydro-3-deoxy-D-gluconate 6-phosphate + H2O in the cytosol. 6-phosphogluconate dehydratase (EC 4.2.1.12), encoded by WP_011240289.1.
- 2-Dehydro-3-deoxy-D-gluconate 6-phosphate → Glyceraldehyde 3-phosphate + Pyruvate in the cytosol. 2-dehydro-3-deoxy-phosphogluconate aldolase (EC 4.1.2.55), encoded by WP_011240846.1.
- D-Glucose 6-phosphate ⇌ Beta D glucose 6 phosphate in the cytosol. Glucose 6 phosphate isomerase (EC 5.3.1.9), encoded by WP_014500338.1.
- NADP+ + Beta D glucose 6 phosphate → 6-phospho-D-glucono-1,5-lactone + H+ + NADPH in the cytosol. Beta-D-Glucose-6-phosphate NADP+ 1-oxoreductase (EC 1.1.1.49), encoded by WP_011240288.1.
- Alpha-D-Ribose 5-phosphate ⇌ D-Ribulose 5-phosphate in the cytosol. Ribose-5-phosphate isomerase (EC 5.3.1.6), encoded by WP_011241022.1.
- D-Ribulose 5-phosphate ⇌ D-Xylulose 5-phosphate in the cytosol. Ribulose 5-phosphate 3-epimerase (EC 5.1.3.1), encoded by WP_011240006.1.
- H2O + Sedoheptulose 1,7-bisphosphate → Phosphate + Sedoheptulose 7-phosphate in the cytosol. Sedoheptulose-bisphosphatase (EC 3.1.3.37), encoded by WP_011240387.1.

Genes: WP_011240846.1, WP_011240289.1, WP_011240288.1, WP_014500338.1, WP_014501181.1, WP_011240006.1, WP_011241022.1, WP_011240387.1, WP_014500641.1

Subsystem: Pentose phosphate pathway